MapMan bin: Secondary metabolism > terpenoids > terpene biosynthesis
Species: Aegilops tauschii
Database: MapMan bin assignment (PLAZA 5.0)
Identifier: 9.1.4
Parent bin: Secondary metabolism > terpenoids
Child terms with annotated genes: Secondary metabolism > terpenoids > terpene biosynthesis > isopentenyl phosphate kinase (1); Secondary metabolism > terpenoids > terpene biosynthesis > mono-/sesquiterpene-/diterpene synthase (25); Secondary metabolism > terpenoids > terpene biosynthesis > triterpenoid synthase (11)

Secondary metabolism > terpenoids > terpene biosynthesis > isopentenyl phosphate kinase (1):
- AET3Gv20708600

Secondary metabolism > terpenoids > terpene biosynthesis > mono-/sesquiterpene-/diterpene synthase (25):
AET3Gv20945900, AET2Gv20272100, AET2Gv21054500, AET7Gv21334500, AET2Gv20012700, AET2Gv20011300, AET7Gv21202400, AET2Gv20013000, AET2Gv20081200, AET2Gv20273900, AET6Gv20168000, AET7Gv21221800, AET5Gv21239400, AET2Gv20009500, AET7Gv21168900, AET6Gv20116800, AET2Gv20041000, AET3Gv20045600, AET6Gv20167900, AET6Gv20111700, AET2Gv20010800, AET2Gv20278300, AET2Gv20041200, AET5Gv20055300, AET2Gv20040800

Secondary metabolism > terpenoids > terpene biosynthesis > triterpenoid synthase (11):
- AET6Gv20286000
- AET2Gv20057600
- AET7Gv20449300
- AET6Gv20284800
- AET5Gv20019000
- AET6Gv20011900
- AET7Gv20575800
- AET7Gv20009000
- AET6Gv20286800
- AET4Gv20001100
- AET5Gv20013100
